Organism: Tripterygium wilfordii
Source: MapMan bin assignment (PLAZA 5.0)

Genes assigned to this bin (1):
- TWI59G0942

MapMan bin: DNA damage response > nucleotide excision repair (NER) > transcription-coupled nucleotide excision repair (TC-NER) > DNA repair factor (UVSSA)
Identifier: 14.6.2.4
Parent bin: DNA damage response > nucleotide excision repair (NER) > transcription-coupled nucleotide excision repair (TC-NER)
